Organism: Anthoceros agrestis
Source: MapMan bin assignment (PLAZA 5.0)

Genes assigned to this bin (1):
- AagrBONN_evm.TU.Sc2ySwM_344.2187

MapMan bin: Vesicle trafficking > Golgi-ER retrograde trafficking > Coat protein I (COPI) coatomer machinery > coat protein complex > cargo adaptor F-subcomplex > subunit beta
Identifier: 22.2.1.1.4.1
Parent bin: Vesicle trafficking > Golgi-ER retrograde trafficking > Coat protein I (COPI) coatomer machinery > coat protein complex > cargo adaptor F-subcomplex
